LPS O-antigen biosynthesis in Plasticicumulans acidivorans

Class: Bacterial outer membrane biogenesis. Proteins placed by automatic annotation (unreviewed entries).

Member: dTDP-4-dehydrorhamnose reductase (EC 1.1.1.133). Genes: C7443_1242 (A0A317MN31)
  dTDP-beta-L-rhamnose + NADP(+) = dTDP-4-dehydro-beta-L-rhamnose + NADPH + H(+) [RHEA:21796]
